Pathway: Other types of O-glycan biosynthesis - Ustilaginoidea virens
KEGG pathway uvi00514
Organism: Ustilaginoidea virens (Eukaryotes > Fungi > Ascomycetes > Sordariomycetes)
Derived from the reference map by orthology, which does not show that the pathway is active here.
Only part of this genome's gene assignments is listed here.
Class: Metabolism > Glycan biosynthesis and metabolism

O-linked glycosylation is the attachment of monosaccharides to the hydroxyl groups of amino acids, mostly serine and threonine, and is found in eukaryotes, archaea and bacteria. O-glycans exhibit diverse types of modifications where the innermost monosaccharide is N-acetylgalactosamine (map00512), mannose in mammals (map00515), and others (this map) including N-acetylglucosamine, fucose, glucose, galactose, mannose in yeast and arabinose in plants.

## Reactions
  Dolichyl phosphate D-mannose + [Protein]-L-serine <=> Dolichyl phosphate + G13027 (R07620, EC 2.4.1.109). Catalysed by dolichyl-phosphate-mannose-protein mannosyltransferase: UV8b_01319 (66062097), UV8b_02987 (66063765), UV8b_05916 (66066693).
  GDP-D-mannose + G13027 <=> GDP + G10737 (R09300, EC 2.4.1.-). Catalysed by alpha 1,2-mannosyltransferase: UV8b_04477 (66065255).
  GDP-D-mannose + G10737 <=> GDP + G10842 (R09301, EC 2.4.1.-). Catalysed by alpha 1,2-mannosyltransferase: UV8b_04477.
